A KEGG organism pathway
Organism: Stomatobaculum sp. F0698 (Prokaryotes > Bacteria > Clostridia > Stomatobaculum)
Genes are placed on KEGG's reference pathway by orthology. The organism may not use every step.

Genes
  eno (QU660_05785): phosphopyruvate hydratase [K01689; EC 4.2.1.11]
  QU660_04840: polyribonucleotide nucleotidyltransferase [K00962; EC 2.7.7.8]
  rnr (QU660_05995): ribonuclease R [K12573; EC 3.1.13.1]
  rho (QU660_00320): transcription termination factor Rho [K03628]
  rny (QU660_07395): ribonuclease Y [K18682; EC 3.1.-.-]
  QU660_01760: RNase J family beta-CASP ribonuclease [K12574; EC 3.1.-.-]
  pfkA (QU660_02585): 6-phosphofructokinase [K00850; EC 2.7.1.11]
  dnaK (QU660_01705): molecular chaperone DnaK [K04043]
  groL (QU660_03710): chaperonin GroEL [K04077; EC 5.6.1.7]
  QU660_08160: RNA degradosome polyphosphate kinase [K00937; EC 2.7.4.1]

Name of this pathway: RNA degradation - Stomatobaculum sp. F0698
KEGG pathway stom03018
Class: Genetic Information Processing > Folding, sorting and degradation
